Organism: Brassica rapa FPsc
Source: Brapa_FPscCyc table of 20180702 (computationally predicted pathway/genome database)

Reaction steps:
1. acetyl-CoA + L-glutamate => N-acetyl-L-glutamate + coenzyme A + H+ (EC 2.3.1.1)
   enzyme: N-acetylglutamate synthase, encoded by Brara.A00125, Brara.D02280, Brara.E00759, Brara.E01312, Brara.G01159, Brara.G03694, Brara.K01230
2. N-acetyl-L-glutamate + ATP => N-acetylglutamyl-phosphate + ADP (EC 2.7.2.8)
   enzyme: acetylglutamate kinase, encoded by Brara.D00279, Brara.I03975
   follows step 5
3. H+ + N-acetylglutamyl-phosphate + NADPH => N-acetyl-L-glutamate 5-semialdehyde + NADP+ + phosphate (EC 1.2.1.38)
   enzyme: N-acetylglutamylphosphate reductase, encoded by Brara.I01401
4. L-glutamate + N-acetyl-L-glutamate 5-semialdehyde <=> N-acetyl-L-ornithine + 2-oxoglutarate (EC 2.6.1.11)
   enzyme: N-acetylornithine aminotransferase, encoded by Brara.B02406, Brara.G03717
5. L-glutamate + N-acetyl-L-ornithine => N-acetyl-L-glutamate + L-ornithine (EC 2.3.1.35)
   enzyme: acetylornithine acetyltransferase, encoded by Brara.D02280, Brara.E00759
6. 2 ATP + L-glutamine + hydrogen carbonate + H2O => L-glutamate + carbamoyl phosphate + 2 ADP + phosphate + 2 H+ (EC 6.3.5.5)
   enzyme: carbamoyl phosphate synthetase, encoded by Brara.I02858, Brara.G02890, Brara.B01864
7. L-ornithine + carbamoyl phosphate <=> H+ + L-citrulline + phosphate (EC 2.1.3.3)
   enzyme: ornithine carbamoyltransferase, encoded by Brara.G02230
   follows step 5
8. L-aspartate + L-citrulline + ATP => H+ + L-arginino-succinate + diphosphate + AMP (EC 6.3.4.5)
   enzyme: argininosuccinate synthase, encoded by Brara.A01486, Brara.K01479
9. L-arginino-succinate => L-arginine + fumarate (EC 4.3.2.1)
   enzyme: argininosuccinate lyase, encoded by Brara.J02272

Genes (19): Brara.A00125, Brara.D02280, Brara.E00759, Brara.E01312, Brara.G01159, Brara.G03694, Brara.K01230, Brara.D00279, Brara.I03975, Brara.I01401, Brara.B02406, Brara.G03717, Brara.I02858, Brara.G02890, Brara.B01864, Brara.G02230, Brara.A01486, Brara.K01479, Brara.J02272

This is the pathway L-arginine biosynthesis II (acetyl cycle)

Identifier: ARGSYNBSUB-PWY
Pathway class: L-arginine Biosynthesis
Linked pathways: L-glutamate -> L-glutamate Biosynthesis
Evidence in the reference record: computational

Summary (from the reference record of this pathway):
In bacteria, fungi and plants, arginine is synthesized from ornithine. Ornithine can be formed either from the liner pathway (arginine biosynthesis I (via L-ornithine)), or from the cyclic pathway (depicted here). In the linear pathway, acetylornithine deacetylase (NAOD) is required for releasing ornithine from acetylornithine. NAOD activity has not been reported in plants. In the cyclic pathway, acetylornithine:N-acetylglutamate actyltransferase is required for releasing ornithine from acetylornithine. Arabidopsis homologs have been identified for catalyzing each of the steps in arginine biosynthesis. Yet, none has been demonstrated with enzyme activity experimentally.
